Taurine and hypotaurine metabolism - Brevundimonas staleyi
KEGG pathway bsta00430
Organism: Brevundimonas staleyi (Prokaryotes > Bacteria > Alphaproteobacteria > Brevundimonas)
The steps and any description are KEGG's general ones. This genome's genes are matched to them by orthology.
Class: Metabolism > Metabolism of other amino acids

[Reactions]
- L-Glutamate => 2-Oxoglutarate. L-Glutamate + NAD+ + H2O <=> 2-Oxoglutarate + Ammonia + NADH + H+ (R00243, EC 1.4.1.2). Catalysed by glutamate dehydrogenase: ACETK8_02125.
- Taurine => 5-L-Glutamyl-taurine. (5-L-Glutamyl)-peptide + Taurine <=> Peptide + 5-L-Glutamyl-taurine (R01687, EC 2.3.2.2). Catalysed by gamma-glutamyltranspeptidase / glutathione hydrolase: ACETK8_03925, ACETK8_09155.
- L-Alanine <=> Pyruvate. L-Alanine + NAD+ + H2O <=> Pyruvate + Ammonia + NADH + H+ (R00396, EC 1.4.1.1). Catalysed by alanine dehydrogenase: ald (ACETK8_00445).
